Underwater shoot and internode elongation

Organism: Gossypium raimondii
Source: Plant Reactome R-GRA-9030908; GO: response to water (GO:0009415)

Inferred computationally, by protein orthology, from the curated rice pathway; names of forms and residue numbers follow that pathway's proteins.

Parent pathway: Response to submergence

Steps:

Reaction 1: Binding of IPA1 and TBA1
Reaction: Homologues of IPA1 (SPL14) -> TB1:IPA1 (SPL14)
Location: nucleoplasm
Where:
  Homologues of IPA1 (SPL14) = any of B456_006G066700, LOC105761667, LOC105785454
  TB1:IPA1 (SPL14) = complex of Homologues of IPA1 (SPL14)

Members (3): B456_006G066700, LOC105761667, LOC105785454